Pyridoxal 5'-phosphate salvage in Calidithermus terrae

Class: Cofactor metabolism. Proteins placed by automatic annotation (unreviewed entries).

Sub-pathway: pyridoxal 5'-phosphate from pyridoxine 5'-phosphate
Step 1 of 1: pyridoxal 5'-phosphate synthase (EC 1.4.3.5). Genes: pdxH (Mterra_01775, A0A399ERL3)
  pyridoxine 5'-phosphate + O2 = pyridoxal 5'-phosphate + H2O2 [RHEA:15149]
  pyridoxamine 5'-phosphate + O2 + H2O = pyridoxal 5'-phosphate + H2O2 + NH4(+) [RHEA:15817]
